A KEGG organism pathway
Organism: Bacillus aerophilus (Prokaryotes > Bacteria > Bacilli > Bacillus)
The steps and any description are KEGG's general ones. This genome's genes are matched to them by orthology.

Reactions
- 3-[(3aS,4S,5R,7aS)-5-Hydroxy-7a-methyl-1-oxooctahydro-1H-inden-4-yl]-3-oxopropanoyl-CoA => Acetyl-CoA + (3aS,4S,5R,7aS)-5-Hydroxy-7a-methyl-1-oxooctahydro-1H-indene-4-carboxyl-CoA. 3-[(3aS,4S,5R,7aS)-5-Hydroxy-7a-methyl-1-oxooctahydro-1H-inden-4-yl]-3-oxopropanoyl-CoA + CoA <=> (3aS,4S,5R,7aS)-5-Hydroxy-7a-methyl-1-oxooctahydro-1H-indene-4-carboxyl-CoA + Acetyl-CoA (R13479, EC 2.3.1.16). Catalysed by acetyl-CoA acyltransferase: BAE_03295.
- 9-Carboxy-6-methyl-3,7-dioxononanoyl-CoA => Acetyl-CoA + 7-Carboxy-4-methyl-5-oxoheptanoyl-CoA. 9-Carboxy-6-methyl-3,7-dioxononanoyl-CoA + CoA <=> 7-Carboxy-4-methyl-5-oxoheptanoyl-CoA + Acetyl-CoA (R13483, EC 2.3.1.16). Catalysed by acetyl-CoA acyltransferase: BAE_03295.
- 3,24-Dioxocholest-4-en-26-oyl-CoA => Propanoyl-CoA + 3-Oxochol-4-en-24-oyl-CoA. 3,24-Dioxocholest-4-en-26-oyl-CoA + CoA <=> 3-Oxochol-4-en-24-oyl-CoA + Propanoyl-CoA (R13467, EC 2.3.1.16). Catalysed by acetyl-CoA acyltransferase: BAE_03295.
- 3,22-Dioxochol-4-en-24-oyl-CoA => Acetyl-CoA + 3-Oxopregnene-20-carboxyl-CoA. 3,22-Dioxochol-4-en-24-oyl-CoA + CoA <=> 3-Oxopregnene-20-carboxyl-CoA + Acetyl-CoA (R13471, EC 2.3.1.16). Catalysed by acetyl-CoA acyltransferase: BAE_03295.

Name of this pathway: Steroid degradation - Bacillus aerophilus
KEGG pathway baer00984
Class: Metabolism > Xenobiotics biodegradation and metabolism
